A KEGG organism pathway
Organism: Streptomyces seoulensis (Prokaryotes > Bacteria > Actinomycetota > Streptomyces)
Genes are placed on KEGG's reference pathway by orthology. The organism may not use every step.

Genes:
D0Z67_09415: ribonuclease E/G [K08300; EC 3.1.26.12]
D0Z67_11575: phosphopyruvate hydratase [K01689; EC 4.2.1.11]
D0Z67_21610: polyribonucleotide nucleotidyltransferase [K00962; EC 2.7.7.8]
D0Z67_03330: DEAD/DEAH box helicase [K05592; EC 5.6.2.7]
D0Z67_22110: RecQ family ATP-dependent DNA helicase [K03654; EC 5.6.2.4]
D0Z67_25395: RecQ family ATP-dependent DNA helicase [K03654; EC 5.6.2.4]
recQ (D0Z67_16865): DNA helicase RecQ [K03654; EC 5.6.2.4]
D0Z67_19015: transcription termination factor Rho [K03628]
D0Z67_19950: transcription termination factor Rho [K03628]
D0Z67_21650: RNase J family beta-CASP ribonuclease [K12574; EC 3.1.-.-]
dnaK (D0Z67_15355): molecular chaperone DnaK [K04043]
groL (D0Z67_12940): chaperonin GroEL [K04077; EC 5.6.1.7]
groL (D0Z67_17515): chaperonin GroEL [K04077; EC 5.6.1.7]
D0Z67_13485: RNA degradosome polyphosphate kinase [K00937; EC 2.7.4.1]
ppk2 (D0Z67_27480): polyphosphate kinase 2 [K22468; EC 2.7.4.34]
D0Z67_25050: hypothetical protein [K00970; EC 2.7.7.19]
D0Z67_14520: CCA tRNA nucleotidyltransferase [K00970; EC 2.7.7.19]

The pathway described above: RNA degradation - Streptomyces seoulensis
KEGG pathway sseo03018
Class: Genetic Information Processing > Folding, sorting and degradation
